L-methionine biosynthesis via de novo pathway in Flavobacterium alvei

Class: Amino-acid biosynthesis. Proteins placed by automatic annotation (unreviewed entries).

Sub-pathway: L-homocysteine from O-succinyl-L-homoserine
Step 1 of 1. Genes: metZ (C3L50_07280, A0A2S5AD43)
  O-succinyl-L-homoserine + hydrogen sulfide = L-homocysteine + succinate [RHEA:27826]

Sub-pathway: L-homoserine from L-aspartate
Step 1 of 3: aspartate kinase (EC 2.7.2.4). Genes: C3L50_06705 (A0A2S5ACM9)
  L-aspartate + ATP = 4-phospho-L-aspartate + ADP [RHEA:23776]
Step 1 of 3: aspartate kinase (EC 2.7.2.4); homoserine dehydrogenase (EC 1.1.1.3). Genes: C3L50_16040 (A0A2S4ZZS9), C3L50_07270 (A0A2S5ACZ3)
  L-aspartate + ATP = 4-phospho-L-aspartate + ADP [RHEA:23776]
  L-homoserine + NAD(+) = L-aspartate 4-semialdehyde + NADH + H(+) [RHEA:15757]
  L-homoserine + NADP(+) = L-aspartate 4-semialdehyde + NADPH + H(+) [RHEA:15761]
Step 2 of 3: aspartate-semialdehyde dehydrogenase (EC 1.2.1.11). Genes: asd (C3L50_07680, A0A2S5ABT6)
  L-aspartate 4-semialdehyde + phosphate + NADP(+) = 4-phospho-L-aspartate + NADPH + H(+) [RHEA:24284]

Sub-pathway: L-methionine from L-homocysteine (MetH route)
Step 1 of 1: methionine synthase (EC 2.1.1.13). Genes: metH (C3L50_07345, A0A2S5ADS9)
  (6S)-5-methyl-5,6,7,8-tetrahydrofolate + L-homocysteine = (6S)-5,6,7,8-tetrahydrofolate + L-methionine [RHEA:11172]
